# Cell wall organisation > cell wall proteins > hydroxyproline-rich glycoprotein activities > extensin activities

Organism: Dioscorea dumetorum
Source: MapMan bin assignment (PLAZA 5.0)

Cell wall organisation > cell wall proteins > hydroxyproline-rich glycoprotein activities > extensin activities > LRR-domain extensin (5):
DDU049G0389, DDU066G0011, DDU521G0061, DDU693G0409, DDU709G0018

Cell wall organisation > cell wall proteins > hydroxyproline-rich glycoprotein activities > extensin activities > extensin glycosylation (7):
DDU273G0174 DDU361G0017 DDU394G0040 DDU613G0279 DDU695G0009 DDU801G0045 DDU879G0201

Identifier: 21.4.1.3
Parent bin: Cell wall organisation > cell wall proteins > hydroxyproline-rich glycoprotein activities
Child terms with annotated genes: Cell wall organisation > cell wall proteins > hydroxyproline-rich glycoprotein activities > extensin activities > LRR-domain extensin (5); Cell wall organisation > cell wall proteins > hydroxyproline-rich glycoprotein activities > extensin activities > extensin glycosylation (7)
